Tetrahydrofolate biosynthesis in Candidatus Pantoea deserta

Class: Cofactor biosynthesis. Proteins placed by automatic annotation (unreviewed entries).

Sub-pathway: 2-amino-4-hydroxy-6-hydroxymethyl-7,8-dihydropteridine diphosphate from 7,8-dihydroneopterin triphosphate
Step 3 of 4: dihydroneopterin aldolase (EC 4.1.2.25); 7,8-dihydroneopterin epimerase (EC 5.1.99.8). Genes: BBB56_13780 (A0A3N4P693)
  7,8-dihydroneopterin = 6-hydroxymethyl-7,8-dihydropterin + glycolaldehyde [RHEA:10540]
  7,8-dihydroneopterin = 7,8-dihydromonapterin [RHEA:45328]

Sub-pathway: 7,8-dihydrofolate from 2-amino-4-hydroxy-6-hydroxymethyl-7,8-dihydropteridine diphosphate and 4-aminobenzoate
Step 1 of 2: dihydropteroate synthase (EC 2.5.1.15). Genes: BBB56_01435 (A0A3N4PYE6)
  (7,8-dihydropterin-6-yl)methyl diphosphate + 4-aminobenzoate = 7,8-dihydropteroate + diphosphate [RHEA:19949]
Step 2 of 2: tetrahydrofolate synthase (EC 6.3.2.17); dihydrofolate synthase (EC 6.3.2.12). Genes: BBB56_12635 (A0A3N4NVN1)
  (6S)-5,6,7,8-tetrahydrofolyl-(gamma-L-Glu)(n) + L-glutamate + ATP = (6S)-5,6,7,8-tetrahydrofolyl-(gamma-L-Glu)(n+1) + ADP + phosphate + H(+) [RHEA:10580]
  7,8-dihydropteroate + L-glutamate + ATP = 7,8-dihydrofolate + ADP + phosphate + H(+) [RHEA:23584]
  10-formyltetrahydrofolyl-(gamma-L-Glu)(n) + L-glutamate + ATP = 10-formyltetrahydrofolyl-(gamma-L-Glu)(n+1) + ADP + phosphate + H(+) [RHEA:51904]
  (6R)-5,10-methylenetetrahydrofolyl-(gamma-L-Glu)(n) + L-glutamate + ATP = (6R)-5,10-methylenetetrahydrofolyl-(gamma-L-Glu)(n+1) + ADP + phosphate + H(+) [RHEA:51912]

Sub-pathway: 5,6,7,8-tetrahydrofolate from 7,8-dihydrofolate
Step 1 of 1: dihydrofolate reductase (EC 1.5.1.3). Genes: BBB56_00700 (A0A3N4PIU7)
  (6S)-5,6,7,8-tetrahydrofolate + NADP(+) = 7,8-dihydrofolate + NADPH + H(+) [RHEA:15009]

Not placed at a step:
Other members. Genes: folK (BBB56_00275, A0A3N4P7P2)
